Organism: Streptomyces malaysiensis. Proteins placed by automatic annotation (unreviewed entries).

Sub-pathway: L-kynurenine from L-tryptophan
Step 1 of 2: tryptophan 2,3-dioxygenase (EC 1.13.11.11). Genes: kynA (SMF913_14913, A0A291STX2)
  L-tryptophan + O2 = N-formyl-L-kynurenine [RHEA:24536]

Pathway: L-tryptophan degradation via kynurenine pathway (amino-acid degradation) in Streptomyces malaysiensis.
